L-lysine biosynthesis via DAP pathway in Virgisporangium aliadipatigenens

Class: Amino-acid biosynthesis. Proteins placed by automatic annotation (unreviewed entries).

Sub-pathway: (S)-tetrahydrodipicolinate from L-aspartate
Step 1 of 4: aspartate kinase (EC 2.7.2.4). Genes: ask (Val02_86180, A0A8J4DX50)
  L-aspartate + ATP = 4-phospho-L-aspartate + ADP [RHEA:23776]
Step 2 of 4: aspartate-semialdehyde dehydrogenase (EC 1.2.1.11). Genes: asd_1 (Val02_84700, A0A8J3YTX8), asd_2 (Val02_86190, A0A8J4DW12)
  L-aspartate 4-semialdehyde + phosphate + NADP(+) = 4-phospho-L-aspartate + NADPH + H(+) [RHEA:24284]
Step 3 of 4: 4-hydroxy-tetrahydrodipicolinate synthase (EC 4.3.3.7). Genes: dapA2 (Val02_27750, A0A8J3YIH5)
  L-aspartate 4-semialdehyde + pyruvate = (2S,4S)-4-hydroxy-2,3,4,5-tetrahydrodipicolinate + H2O + H(+) [RHEA:34171]
Step 4 of 4: 4-hydroxy-tetrahydrodipicolinate reductase (EC 1.17.1.8). Genes: dapB (Val02_27670, A0A8J4DQE2)
  (S)-2,3,4,5-tetrahydrodipicolinate + NADP(+) + H2O = (2S,4S)-4-hydroxy-2,3,4,5-tetrahydrodipicolinate + NADPH + H(+) [RHEA:35331]
  (S)-2,3,4,5-tetrahydrodipicolinate + NAD(+) + H2O = (2S,4S)-4-hydroxy-2,3,4,5-tetrahydrodipicolinate + NADH + H(+) [RHEA:35323]

Sub-pathway: LL-2,6-diaminopimelate from (S)-tetrahydrodipicolinate (succinylase route)
Step 1 of 3: 2,3,4,5-tetrahydropyridine-2,6-dicarboxylate N-succinyltransferase (EC 2.3.1.117). Genes: dapD (Val02_69970, A0A8J4DUA0)
  (S)-2,3,4,5-tetrahydrodipicolinate + succinyl-CoA + H2O = (S)-2-succinylamino-6-oxoheptanedioate + CoA [RHEA:17325]
Step 3 of 3: succinyl-diaminopimelate desuccinylase (EC 3.5.1.18). Genes: Val02_77930 (A0A8J4DW93)
  N-succinyl-(2S,6S)-2,6-diaminopimelate + H2O = (2S,6S)-2,6-diaminopimelate + succinate [RHEA:22608]

Sub-pathway: DL-2,6-diaminopimelate from LL-2,6-diaminopimelate
Step 1 of 1: diaminopimelate epimerase (EC 5.1.1.7). Genes: dapF (Val02_28260, A0A8J4DPH6)
  (2S,6S)-2,6-diaminopimelate = meso-2,6-diaminopimelate [RHEA:15393]

Sub-pathway: L-lysine from DL-2,6-diaminopimelate
Step 1 of 1: diaminopimelate decarboxylase (EC 4.1.1.20). Genes: lysA_2 (Val02_57610, A0A8J3YS55)
  meso-2,6-diaminopimelate + H(+) = L-lysine + CO2 [RHEA:15101]
